D-gluconate degradation in Aspergillus novoparasiticus

Class: Carbohydrate acid metabolism. Proteins placed by automatic annotation (unreviewed entries).

Member: gluconokinase (EC 2.7.1.12). Genes: BDV33DRAFT_209069 (A0A5N6EC86), BDV33DRAFT_118915 (A0A5N6ENI4)
  D-gluconate + ATP = 6-phospho-D-gluconate + ADP + H(+) [RHEA:19433]
